Genes associated with the development of rheumatoid arthritis
Rattus norvegicus pathway, WikiPathways WP5033
This pathway was inferred from Homo sapiens pathway WP5033.gpml (WP5033_r141760) with a 83.0% conversion rate.
Classified as: B cell; disease pathway; rheumatoid arthritis; T cell

Some initial seed info about rheumatoid arthritis and the four genes that may be involved in the disease. Of these, the cited literature is not clear about the role (if any) of PADI4.


Also drawn, without a connecting line: Traf1; Blk; HLA-DRB1; Ptpn22 {R620W, -1123G>C}; Il6st; Cd40; Ciita; STAT4; Padi4 {C17336144T}; Ctla4; FCRL3; Ccr6; AABR07029596.1 (Slc22a4); CD244; Irf5; Phf19; Il2ra; Itgav

Genes and proteins (16): Phf19, Ptpn22, Ciita, Traf1, Slc22a4, Padi4, Il6st, Stat4, Blk, Cd40, Cd244, Irf5, Ctla4, Ccr6, Il2ra, Itgav

Linked pathways: Chronic inflammation; Citrullination
Diagram labels: B cells; Cytokines; Other; T cells
Notes on components:
- Phf19: rs1953126 associated with RA
- Il2ra: rs1953126 associated with RA
- Itgav: rs1953126 associated with RA
Literature for components:
- FCRL3: PMID 18087673
- Ptpn22 {R620W, -1123G>C}: PMID 15208781, 16175503
- Ciita: PMID 15821736
- Traf1: PMID 25167330
- AABR07029596.1 (Slc22a4): PMID 18087673
- HLA-DRB1: PMID 17010589, 2446635
- Padi4 {C17336144T}: PMID 15731287, 12833157, 15485997
- Il6st: PMID 25167330
- STAT4: PMID 25167330
- Blk: PMID 25167330
- Cd40: PMID 25167330
- CD244: PMID 25167330
- Irf5: PMID 25167330
- Ctla4: PMID 25167330
- Ccr6: PMID 25167330
References:
- Gregersen PK et al. (1987) The shared epitope hypothesis. An approach to understanding the molecular genetics of susceptibility to rheumatoid arthritis. Arthritis Rheum. PMID 2446635
- Swanberg M et al. (2005) MHC2TA is associated with differential MHC molecule expression and susceptibility to rheumatoid arthritis, multiple sclerosis and myocardial infarction. Nat Genet. PMID 15821736
- Firestein GS (2014) The disease formerly known as rheumatoid arthritis. Arthritis Res Ther. PMID 25167330
- Caponi L et al. (2005) A family based study shows no association between rheumatoid arthritis and the PADI4 gene in a white French population. Ann Rheum Dis. PMID 15485997
- Viken MK et al. (2007) The PTPN22 promoter polymorphism -1123G>C association cannot be distinguished from the 1858C>T association in a Norwegian rheumatoidarthritis material. Tissue Antigens. PMID 17661906
- Klareskog L et al. (2006) Genes, environment and immunity in the development of rheumatoid arthritis. Curr Opin Immunol. PMID 17010589
- Silman AJ et al. (1993) Twin concordance rates for rheumatoid arthritis: results from a nationwide study. Br J Rheumatol. PMID 8402000
- Begovich AB et al. (2004) A missense single-nucleotide polymorphism in a gene encoding a protein tyrosine phosphatase (PTPN22) is associated with rheumatoid arthritis. Am J Hum Genet. PMID 15208781
- van Oene M et al. (2005) Association of the lymphoid tyrosine phosphatase R620W variant with rheumatoid arthritis, but not Crohn's disease, in Canadian populations. Arthritis Rheum. PMID 15986374
- Carlton VE et al. (2005) PTPN22 genetic variation: evidence for multiple variants associated with rheumatoid arthritis. Am J Hum Genet. PMID 16175503
- Barton A et al. (2005) Investigation of polymorphisms in the PADI4 gene in determining severity of inflammatory polyarthritis. Ann Rheum Dis. PMID 15731287
- Suzuki A et al. (2003) Functional haplotypes of PADI4, encoding citrullinating enzyme peptidylarginine deiminase 4, are associated with rheumatoid arthritis. Nat Genet. PMID 12833157
- Gregersen PK (2005) Pathways to gene identification in rheumatoid arthritis: PTPN22 and beyond. Immunol Rev. PMID 15790351
- Takata Y et al. (2008) Replication of reported genetic associations of PADI4, FCRL3, SLC22A4 and RUNX1 genes with rheumatoid arthritis: results of an independent Japanese population and evidence from meta-analysis of East Asian studies. J Hum Genet. PMID 18087673